Organism: Saccharothrix texasensis. Proteins placed by automatic annotation (unreviewed entries).

Sub-pathway: L-serine from 3-phospho-D-glycerate
Step 1 of 3: phosphoglycerate dehydrogenase (EC 1.1.1.95); 2-oxoglutarate reductase (EC 1.1.1.399). Genes: EDD40_6020 (A0A3N1HDN9)
  (2R)-3-phosphoglycerate + NAD(+) = 3-phosphooxypyruvate + NADH + H(+) [RHEA:12641]
  (R)-2-hydroxyglutarate + NAD(+) = 2-oxoglutarate + NADH + H(+) [RHEA:49612]
Step 2 of 3: phosphoserine transaminase (EC 2.6.1.52). Genes: serC (EDD40_4100, A0A3N1H8I8)
  O-phospho-L-serine + 2-oxoglutarate = 3-phosphooxypyruvate + L-glutamate [RHEA:14329]
  4-(phosphooxy)-L-threonine + 2-oxoglutarate = (R)-3-hydroxy-2-oxo-4-phosphooxybutanoate + L-glutamate [RHEA:16573]
Step 3 of 3: phosphoserine phosphatase (EC 3.1.3.3). Genes: EDD40_3460 (A0A3N1H6G2)
  O-phospho-D-serine + H2O = D-serine + phosphate [RHEA:24873]
  O-phospho-L-serine + H2O = L-serine + phosphate [RHEA:21208]

Pathway: L-serine biosynthesis (amino-acid biosynthesis) in Saccharothrix texasensis.
